CDP-diacylglycerol degradation in Pseudoxanthobacter soli DSM 19599

Class: Phospholipid metabolism. Proteins placed by automatic annotation (unreviewed entries).

Sub-pathway: phosphatidate from CDP-diacylglycerol
Step 1 of 1: CDP-diacylglycerol diphosphatase (EC 3.6.1.26). Genes: SAMN02745172_04359 (A0A1M7ZRZ1)
  a CDP-1,2-diacyl-sn-glycerol + H2O = a 1,2-diacyl-sn-glycero-3-phosphate + CMP + 2 H(+) [RHEA:15221]
